Organism: Pararhodobacter marinus. Proteins placed by automatic annotation (unreviewed entries).

Sub-pathway: L-glutamate 5-semialdehyde from L-glutamate
Step 1 of 2: glutamate 5-kinase (EC 2.7.2.11). Genes: proB (C4N9_05140, A0A2U2CE30)
  L-glutamate + ATP = L-glutamyl 5-phosphate + ADP [RHEA:14877]
Step 2 of 2: glutamate-5-semialdehyde dehydrogenase (EC 1.2.1.41). Genes: proA (C4N9_05135, A0A2U2CEU2)
  L-glutamate 5-semialdehyde + phosphate + NADP(+) = L-glutamyl 5-phosphate + NADPH + H(+) [RHEA:19541]

Sub-pathway: L-proline from L-glutamate 5-semialdehyde
Step 1 of 1: pyrroline-5-carboxylate reductase (EC 1.5.1.2). Genes: proC (C4N9_12145, A0A2U2CA32)
  L-proline + NAD(+) = (S)-1-pyrroline-5-carboxylate + NADH + 2 H(+) [RHEA:14105]
  L-proline + NADP(+) = (S)-1-pyrroline-5-carboxylate + NADPH + 2 H(+) [RHEA:14109]

Pathway: L-proline biosynthesis (amino-acid biosynthesis) in Pararhodobacter marinus.
